L-methionine biosynthesis via salvage pathway in Brassica oleracea var. oleracea

Class: Amino-acid biosynthesis. Proteins placed by automatic annotation (unreviewed entries).

Sub-pathway: L-methionine from S-methyl-5-thio-alpha-D-ribose 1-phosphate
Step 1 of 6: S-methyl-5-thioribose-1-phosphate isomerase (EC 5.3.1.23). Genes: Bo7g026770 (A0A0D3D4D6)
  5-(methylsulfanyl)-alpha-D-ribose 1-phosphate = 5-(methylsulfanyl)-D-ribulose 1-phosphate [RHEA:19989]
Step 3 of 6: acireductone synthase (EC 3.1.3.77); methylthioribulose 1-phosphate dehydratase (EC 4.2.1.109). Genes: Bo2g043400 (A0A0D3AMC7), Bo9g112780 (A0A0D3EAU2)
  5-methylsulfanyl-2,3-dioxopentyl phosphate + H2O = 1,2-dihydroxy-5-(methylsulfanyl)pent-1-en-3-one + phosphate [RHEA:21700]
  5-(methylsulfanyl)-D-ribulose 1-phosphate = 5-methylsulfanyl-2,3-dioxopentyl phosphate + H2O [RHEA:15549]
Step 5 of 6: acireductone dioxygenase (Ni(2+)-requiring) (EC 1.13.11.53); acireductone dioxygenase (Fe(2+)-requiring) (EC 1.13.11.54). Genes: Bo2g120570 (A0A0D3ATU8)
  1,2-dihydroxy-5-(methylsulfanyl)pent-1-en-3-one + O2 = 3-(methylsulfanyl)propanoate + CO + formate + 2 H(+) [RHEA:14161]
  1,2-dihydroxy-5-(methylsulfanyl)pent-1-en-3-one + O2 = 4-methylsulfanyl-2-oxobutanoate + formate + 2 H(+) [RHEA:24504]
Step 5 of 6: acireductone dioxygenase (Fe(2+)-requiring) (EC 1.13.11.54); acireductone dioxygenase (Ni(2+)-requiring) (EC 1.13.11.53). Genes: Bo1g057540 (A0A0D3A857), Bo9g059320 (A0A0D3E6A8)
  1,2-dihydroxy-5-(methylsulfanyl)pent-1-en-3-one + O2 = 4-methylsulfanyl-2-oxobutanoate + formate + 2 H(+) [RHEA:24504]
  1,2-dihydroxy-5-(methylsulfanyl)pent-1-en-3-one + O2 = 3-(methylsulfanyl)propanoate + CO + formate + 2 H(+) [RHEA:14161]
